A KEGG organism pathway
Organism: Staphylococcus succinus (Prokaryotes > Bacteria > Bacilli > Staphylococcus)
Projected from a reference pathway through KEGG orthologs, so not all of it need apply to this organism.
Only part of this genome's gene assignments is listed here.

## Genes
  secA (ACSSAF_10420): preprotein translocase subunit SecA [K03070; EC 7.4.2.8]
  secE (ACSSAF_11630): preprotein translocase subunit SecE [K03073]
  secG (ACSSAF_10255): preprotein translocase subunit SecG [K03075]
  secY (ACSSAF_03465): preprotein translocase subunit SecY [K03076]
  ffh (ACSSAF_08410): signal recognition particle subunit SRP54 [K03106; EC 3.6.5.4]
  ftsY (ACSSAF_08420): fused signal recognition particle receptor [K03110]
  yajC (ACSSAF_05975): preprotein translocase subunit YajC [K03210]
  yidC (ACSSAF_04080): YidC/Oxa1 family membrane protein insertase [K03217]
  secDF (ACSSAF_05980): SecD/SecF fusion protein [K12257]

This pathway is Bacterial secretion system - Staphylococcus succinus.
KEGG pathway ssuc03070
Class: Environmental Information Processing > Membrane transport

Gram-negative bacteria secrete a wide range of proteins whose functions include biogenesis of organelles, such as pilli and flagella, nutrient acquisition, virulence, and efflux of drugs and other toxins. Six distinct secretion systems have been shown to mediate protein export through the inner and outer membranes of Gram-negative bacteria. These pathways are highly conserved throughout the Gram-negative bacterial species. In Gram-positive bacteria, secreted proteins are commonly translocated across the single membrane by the Sec pathway or the two-arginine (Tat) pathway.
